Organism: Halomonas elongata DSM 2581. Proteins placed by automatic annotation (unreviewed entries).

Member: 3-hydroxyisobutyrate dehydrogenase (EC 1.1.1.31). Genes: mmsB (HELO_2425, E1VC39)
  3-hydroxy-2-methylpropanoate + NAD(+) = 2-methyl-3-oxopropanoate + NADH + H(+) [RHEA:17681]

Pathway: L-valine degradation (amino-acid degradation) in Halomonas elongata DSM 2581.
